Organism: Brachypodium distachyon
Source: MapMan bin assignment (PLAZA 5.0)

Genes assigned to this bin (1):
- LOC100836046 (uncharacterized LOC100836046)

MapMan bin: Chromatin organisation > DNA methylation > ROS1-mediated DNA demethylation > ROS1-recruitment complex > transposon-derived factor HDP1
Identifier: 12.5.3.2.4
Parent bin: Chromatin organisation > DNA methylation > ROS1-mediated DNA demethylation > ROS1-recruitment complex
